Organism: Vicia faba var. faba

Inferred computationally, by protein orthology, from the curated rice pathway; names of forms and residue numbers follow that pathway's proteins.

Steps:

1. Expression of ARF3
Outputs: Homologues of ARF15
Location: nucleoplasm
Where:
  Homologues of ARF15 = any of Vfaba.Hedin2.R1.6g115560, Vfaba.Hedin2.R1.1g471520

Members (2): Vfaba.Hedin2.R1.1g471520, Vfaba.Hedin2.R1.6g115560

Pathway: Lateral root emergence
Plant Reactome R-VFA-9675304; GO: lateral root development (GO:0048527)

Parent pathway: Lateral root development